Organism: Rheinheimera tangshanensis. Proteins placed by automatic annotation (unreviewed entries).

Sub-pathway: UMP from uridine
Step 1 of 1: uridine/cytidine kinase (EC 2.7.1.48). Genes: FU839_09585 (A0A5C8LVQ5)
  cytidine + ATP = CMP + ADP + H(+) [RHEA:24674]
  uridine + ATP = UMP + ADP + H(+) [RHEA:16825]

Pathway: UMP biosynthesis via salvage pathway (pyrimidine metabolism) in Rheinheimera tangshanensis.
